Histidine metabolism in Eggerthia catenaformis OT 569
Subsystem of AGORA2 Eggerthia catenaformis OT 569, a genome-scale metabolic model of Eggerthia catenaformis OT 569, version 2.01. It holds 13 reactions and 15 genes.

- ATP + 5-Phospho-alpha-D-ribose 1-diphosphate -> Diphosphate + 1-(5-Phosphoribosyl)-ATP in the cytosol. ATP phosphoribosyltransferase (EC 2.4.2.17), encoded by 999415.3.1341_2.peg or 999415.3.1342_1.peg.
- H2O + 1-(5-Phosphoribosyl)-ATP -> H+ + Diphosphate + 1-(5-Phosphoribosyl)-AMP in the cytosol. phosphoribosyl-ATP pyrophosphatase (EC 3.6.1.31), encoded by 999415.3.1348_5_4.peg.
- H2O + 1-(5-Phosphoribosyl)-AMP -> 1-(5-Phosphoribosyl)-5-[(5-phosphoribosylamino)methylideneamino]imidazole-4-carboxamide in the cytosol. phosphoribosyl-AMP cyclohydrolase (EC 3.5.4.19), encoded by 999415.3.1348_5_4.peg.
- 1-(5-Phosphoribosyl)-5-[(5-phosphoribosylamino)methylideneamino]imidazole-4-carboxamide <-> 5-[(5-phospho-1-deoxyribulos-1-ylamino)methylideneamino]-1-(5-phosphoribosyl)imidazole-4-carboxamide in the cytosol. 1-(5-phosphoribosyl)-5-[(5-phosphoribosylamino)methylideneamino)imidazole-4-carboxamide isomerase (EC 5.3.1.16), encoded by 999415.3.1346_6.peg.
- L-glutamine + 5-[(5-phospho-1-deoxyribulos-1-ylamino)methylideneamino]-1-(5-phosphoribosyl)imidazole-4-carboxamide -> 5-Amino-1-(5-Phospho-D-ribosyl)imidazole-4-carboxamide + D-erythro-1-(Imidazol-4-yl)glycerol 3-phosphate + L-glutamate + H+ in the cytosol. Imidazole-glycerol-3-phosphate synthase (EC 2.4.2.-), encoded by 999415.3.1345_7.peg.
- D-erythro-1-(Imidazol-4-yl)glycerol 3-phosphate -> H2O + 3-(Imidazol-4-yl)-2-oxopropyl phosphate in the cytosol. imidazoleglycerol-phosphate dehydratase (EC 4.2.1.19), encoded by 999415.3.1344_8.peg.
- 2-Oxoglutarate + L-Histidinol phosphate <-> L-glutamate + 3-(Imidazol-4-yl)-2-oxopropyl phosphate in the cytosol. Histidinol-phosphate aminotransferase (EC 2.6.1.9), encoded by 999415.3.1315_9.peg or 999415.3.334_9.peg.
- N-Formimidoyl-L-glutamate + H2O + H+ -> Formamide + L-glutamate in the cytosol. formimidoylglutamase (EC 3.5.3.8), encoded by g.32469.CDS.1283 or g.32469.CDS.1833.
- H2O + L-Histidinol phosphate -> L-Histidinol + phosphate in the cytosol. histidinol-phosphatase (EC 3.1.3.15), encoded by 999415.3.1351_11.peg or 999415.3.279_11.peg.
- H2O + L-Histidinol + 2 NAD+ -> 3 H+ + L-histidine + 2 NADH in the cytosol. histidinol dehydrogenase (EC 1.1.1.23), encoded by 999415.3.1343_15.peg.
- L-Histidinol + NAD+ <-> H+ + L-Histidinal + NADH in the cytosol. L-histidinol:NAD+ oxidoreductase, encoded by g.32469.CDS.1032 or g.32469.CDS.1032.
- H2O + L-Histidinal + NAD+ -> 2 H+ + L-histidine + NADH in the cytosol. L-histidinal:NAD+ oxidoreductase, encoded by g.32469.CDS.1032 or g.32469.CDS.1032.
- H2O + imidazole-4-acetaldehyde + NAD+ -> 2 H+ + imidazol-4-ylacetate + NADH in the cytosol. Imidazole Acetaldeyde Dehydrogenase (EC 1.2.1.3), encoded by g.32469.CDS.839.